Selenocysteinyl-tRNA(Sec) biosynthesis in Didymodactylos carnosus

Class: Aminoacyl-tRNA biosynthesis. Proteins placed by automatic annotation (unreviewed entries).

Sub-pathway: selenocysteinyl-tRNA(Sec) from L-seryl-tRNA(Sec) (archaeal/eukaryal route)
Step 2 of 2: O-phospho-L-seryl-tRNA(Sec):L-selenocysteinyl-tRNA synthase (EC 2.9.1.2). Genes: GPM918_LOCUS8443 (A0A813ZFL9)
  O-phospho-L-seryl-tRNA(Sec) + selenophosphate + H2O = L-selenocysteinyl-tRNA(Sec) + 2 phosphate [RHEA:25041]
